# Mitophagy - animal - Dendrobates tinctorius (dyeing poison frog)
KEGG pathway dtc04137
Organism: Dendrobates tinctorius (dyeing poison frog) (Eukaryotes > Animals > Amphibians > Anura)
The steps and any description are KEGG's general ones. This genome's genes are matched to them by orthology.
Class: Cellular Processes > Transport and catabolism

## Interactions and regulation (reference wiring, genes placed by orthology)
Key: -> activation, -| inhibition, => induced expression, =| repressed expression, --- binding, -+- dissociation, ..> indirect effect, -/- lost interaction, ... state change.
AMFR -> the complex of UBA52 group (UBA52, RPS27A, UBC, UBB, 141060735 [UBB_C]) + MFN1 group (MFN1, MFN2, RHOT1, RHOT2, FKBP8, TOMM70, 141084133 [FKBP8]) (ubiquitination)
SMURF2 -> the complex of UBA52 group + MFN1 group (ubiquitination)
TRAF2 -> the complex of UBA52 group + MFN1 group (ubiquitination)
the complex of TOMM40L/TOMM40 + TOMM70 + TOMM20/141052568 [TOM20] + TOMM7 -> SIAH1; ARIH1; BECN1
ARIH1 -> the complex of UBA52 group + MFN1 group (ubiquitination)
SIAH1 -> the complex of UBA52 group + MFN1 group (ubiquitination)
HUWE1 -> the complex of UBA52 group + MFN1 group (ubiquitination)
MUL1/141100633 [MUL1] -> the complex of UBA52 group + MFN1 group (ubiquitination)
TBK1 -> SQSTM1; CALCOCO2; OPTN (phosphorylation)
CALCOCO2 --- GABARAP group (GABARAP, GABARAPL2, MAP1LC3B, MAP1LC3A, MAP1LC3C, 141051379 [GABARAP], 141058384 [MAP1LC])
SQSTM1 --- GABARAP group
OPTN --- GABARAP group
BCL2L1 -| PGAM5
PGAM5 -| FUNDC1 (dephosphorylation)
FUNDC1 --- GABARAP group
USP15 -| MFN1 group
MFN1 group --- TAX1BP1; SQSTM1; CALCOCO2; OPTN; NBR1
TAX1BP1 --- GABARAP group
NBR1 --- GABARAP group
USP30 -| MFN1 group
CSNK2A2/CSNK2A1/CSNK2B -| FUNDC1 (phosphorylation)
SRC -| FUNDC1 (phosphorylation)
ULK1 -> FUNDC1; BNIP3 (phosphorylation)
BNIP3 --- GABARAP group
EIF2AK3 phosphorylates EIF2S1
EIF2S1 -> ATF4
HRAS group (HRAS, KRAS, NRAS, MRAS, RRAS2, 141085554 [KRAS], 141085461 [RRAS2]) -> HIF1A (indirect effect)
HIF1A => BNIP3
MAPK10/MAPK8 -> JUN (phosphorylation)
E2F1 => BNIP3
RELA =| BNIP3
FKBP8/141084133 [FKBP8] --- GABARAP group
MUL1/141100633 [MUL1] --- GABARAP group
SAMM50 --- GABARAP group
PHB2 --- GABARAP group
NLRX1 --- GABARAP group
MTX1/MTX2/MTX3 --- GABARAP group
RABGEF1/141058603 [RABGEF1] -> RAB5A group (RAB5A, RAB5B, RAB5C, 141054280 [RAB5B])
the complex of MON1A/141046682 [MON1] + CCZ1 -> RAB7A/RAB7B/141101627 [RAB7A]
FIS1 -> TBC1D15/TBC1D17
TBC1D15/TBC1D17 -> RAB7A/RAB7B/141101627 [RAB7A]

## Genes
HRAS (141058246): GTPase HRas [K02833]
UBA52 (141049612): ubiquitin-large subunit ribosomal protein L40e [K02927]
RPS27A (141057340): ubiquitin-small subunit ribosomal protein S27Ae [K02977]
CSNK2A2 (141077440): casein kinase II subunit alpha [K03097; EC 2.7.11.1]
CSNK2A1 (141094805): casein kinase II subunit alpha [K03097; EC 2.7.11.1]
CSNK2B (141051880): casein kinase II subunit beta [K03115]
TRAF2 (141059883): TNF receptor-associated factor 2 [K03173; EC 2.3.2.27]
EIF2S1 (141082831): translation initiation factor 2 subunit 1 [K03237]
ATF4 (141052289): cyclic AMP-dependent transcription factor ATF-4 [K04374]
MAPK10 (141046850): mitogen-activated protein kinase 8/9/10 (c-Jun N-terminal kinase) [K04440; EC 2.7.11.24]
MAPK8 (141100071): mitogen-activated protein kinase 8/9/10 (c-Jun N-terminal kinase) [K04440; EC 2.7.11.24]
JUN (141048715): transcription factor AP-1 [K04448]
TP53 (141077369): tumor protein p53 [K04451]
SIAH1 (141058773): E3 ubiquitin-protein ligase SIAH1 [K04506; EC 2.3.2.27]
BCL2L1 (141094791): Bcl-2-like 1 (apoptosis regulator Bcl-X) [K04570]
SMURF2 (141094076): E3 ubiquitin ligase SMURF1/2 [K04678; EC 2.3.2.26]
SP1 (141049617): transcription factor Sp1 [K04684]
RELA (141076005): transcription factor p65 [K04735]
TBK1 (141059184): TANK-binding kinase 1 [K05410; EC 2.7.11.10]
SRC (141059064): tyrosine-protein kinase Src [K05704; EC 2.7.10.2]
MFN2 (141097652): mitofusin 2 [K06030; EC 3.6.5.-]
SAMM50 (141083433): outer membrane protein insertion porin family [K07277]
KRAS (141048457): GTPase KRas [K07827]
141085554: GTPase KRas [K07827]
NRAS (141099060): GTPase NRas [K07828]
RRAS2 (141049074): Ras-related protein R-Ras2 [K07830]
141085461: Ras-related protein R-Ras2 [K07830]
MRAS (141049161): Ras-related protein M-Ras [K07831]
RHOT1 (141076372): mitochondrial Rho GTPase 1 [K07870; EC 3.6.5.-]
RHOT2 (141069187): mitochondrial Rho GTPase 2 [K07871; EC 3.6.5.-]
RAB5A (141083759): Ras-related protein Rab-5A [K07887]
141054280: Ras-related protein Rab-5B [K07888]
RAB5B (141055569): Ras-related protein Rab-5B [K07888]
RAB5C (141086377): Ras-related protein Rab-5C [K07889]
RAB7A (141088841): Ras-related protein Rab-7A [K07897; EC 3.6.5.2]
141101627: Ras-related protein Rab-7A [K07897; EC 3.6.5.2]
RAB7B (141099123): Ras-related protein Rab-7B [K07898]
HIF1A (141085561): hypoxia-inducible factor 1 alpha [K08268]
BECN1 (141086348): beclin [K08334]
141051379: GABA(A) receptor-associated protein [K08341]
GABARAP (141076768): GABA(A) receptor-associated protein [K08341]
GABARAPL2 (141097628): GABA(A) receptor-associated protein [K08341]
141060735: ubiquitin B/C [K08770]
UBC (141079464): ubiquitin B/C [K08770]
UBB (141079480): ubiquitin B/C [K08770]
EIF2AK3 (141074846): eukaryotic translation initiation factor 2-alpha kinase 3 [K08860; EC 2.7.11.1]
TFE3 (141046654): transcription factor E3 [K09105]
FOXO3 (141089561): forkhead box protein O3 [K09408]
MITF (141084792): microphthalmia-associated transcription factor [K09455]
FKBP8 (141049594): FK506-binding protein 8 [K09574; EC 5.2.1.8]
141084133: FK506-binding protein 8 [K09574; EC 5.2.1.8]
141058384: microtubule-associated protein 1 light chain [K10435]
MAP1LC3B (141058718): microtubule-associated protein 1 light chain [K10435]
MAP1LC3A (141059143): microtubule-associated protein 1 light chain [K10435]
MAP1LC3C (141072951): microtubule-associated protein 1 light chain [K10435]
HUWE1 (141101639): E3 ubiquitin-protein ligase HUWE1 [K10592; EC 2.3.2.26]
AMFR (141095776): E3 ubiquitin-protein ligase AMFR [K10636; EC 2.3.2.36]
TOMM40L (141082889): mitochondrial import receptor subunit TOM40 [K11518]
TOMM40 (141085443): mitochondrial import receptor subunit TOM40 [K11518]
USP8 (141084083): ubiquitin carboxyl-terminal hydrolase 8 [K11839; EC 3.4.19.12]
USP30 (141096161): ubiquitin carboxyl-terminal hydrolase 30 [K11851; EC 3.4.19.12]
ARIH1 (141093023): ariadne-1 [K11968; EC 2.3.2.31]
NLRX1 (141082542): NLR family member X1 [K12653]
VCP (141056371): transitional endoplasmic reticulum ATPase [K13525]
SQSTM1 (141083644): sequestosome 1 [K14381]
BNIP3 (141049705): BCL2/adenovirus E1B 19 kDa protein-interacting protein 3 [K15464]
PGAM5 (141069470): serine/threonine-protein phosphatase PGAM5 [K15637; EC 3.1.3.16]
MUL1 (141085163): E3 ubiquitin-protein ligase MUL1 [K15688; EC 2.3.2.27]
141100633: E3 ubiquitin-protein ligase MUL1 [K15688; EC 2.3.2.27]
PHB2 (141056249): prohibitin 2 [K17081]
E2F1 (141059130): transcription factor E2F1 [K17454]
TOMM70 (141078777): mitochondrial import receptor subunit TOM70 [K17768]
141052568: mitochondrial import receptor subunit TOM20 [K17770]
TOMM20 (141072904): mitochondrial import receptor subunit TOM20 [K17770]
TOMM7 (141095440): mitochondrial import receptor subunit TOM7 [K17771]
MTX1 (141055685): metaxin [K17776]
MTX2 (141091737): metaxin [K17776]
MTX3 (141097145): metaxin [K17776]
ATG9A (141049247): autophagy-related protein 9 [K17907]
ATG9B (141095853): autophagy-related protein 9 [K17907]
FIS1 (141050253): mitochondrial fission 1 protein [K17969]
FUNDC1 (141080671): FUN14 domain-containing protein 1 [K17986]
NBR1 (141086345): next to BRCA1 gene 1 protein [K17987]
TBC1D17 (141085482): TBC1 domain family member 17 [K19945]
OPTN (141054099): optineurin [K19946]
141058603: Rab5 GDP/GTP exchange factor [K20131]
RABGEF1 (141080380): Rab5 GDP/GTP exchange factor [K20131]
TBC1D15 (141059232): TBC1 domain family member 15 [K20168]
141046682: vacuolar fusion protein MON1 [K20195]
MON1A (141069377): vacuolar fusion protein MON1 [K20195]
USP15 (141046847): ubiquitin carboxyl-terminal hydrolase 15 [K21343; EC 3.4.19.12]
TAX1BP1 (141095396): Tax1-binding protein 1 [K21347]
CALCOCO2 (141086408): calcium-binding and coiled-coil domain-containing protein 2 [K21348]
MFN1 (141092549): mitofusin 1 [K21356; EC 3.6.5.-]
ULK1 (141060703): serine/threonine-protein kinase ULK1 [K21357; EC 2.7.11.1]
CCZ1 (141047784): vacuolar fusion protein CCZ1, animal type [K27045]
